poly-hydroxy fatty acids biosynthesis

Organism: Zea mays CML228
Source: MaizeGDB_E2P2_CML228 E2P2 pathway table (computationally predicted pathway/genome database)

Reactions in order:
1. α-linolenate + NADPH + dioxygen + H+ => (9Z,12Z)-15,16-epoxyoctadeca-9,12-dienoate + NADP+ + H2O (EC 1.14.13; RXN-12139)
   no enzyme is linked to this step in the database
2. (9Z,12Z)-15,16-epoxyoctadeca-9,12-dienoate + H2O => (9Z,12Z)-15,16-dihydroxyoctadeca-9,12-dienoate (EC 3.3.2.10; RXN-12140)
   no enzyme is linked to this step in the database
3. α-linolenate + dioxygen + NADPH + H+ => (12Z,15Z)-9,10-epoxyoctadeca-12,15-dienoate + NADP+ + H2O (EC 1.14.13; RXN-12137)
   no enzyme is linked to this step in the database
4. (12Z,15Z)-9,10-epoxyoctadeca-12,15-dienoate + H2O => (12Z,15Z)-9,10-dihydroxyoctadeca-12,15-dienoate (EC 3.3.2.10; RXN-12141)
   no enzyme is linked to this step in the database
5. α-linolenate + dioxygen + NADPH + H+ => (9Z,15Z)-12,13-epoxy-octadeca-9,15-dienoate + NADP+ + H2O (EC 1.14.13; RXN-12138)
   no enzyme is linked to this step in the database
6. (9Z,15Z)-12,13-epoxy-octadeca-9,15-dienoate + H2O => (9Z,15Z)-12,13-dihydroxyoctadeca-9,15-dienoate (EC 3.3.2.10; RXN-12142)
   no enzyme is linked to this step in the database
7. a [glycerolipid]-linoleate + 2 ferrocytochrome b5 + dioxygen + 2 H+ => a [glycerolipid]-vernolate + 2 ferricytochrome b5 + H2O (EC 1.14.18; RXN-9703)
   no enzyme is linked to this step in the database
8. vernolate + NADPH + dioxygen + H+ => 9,10-12,13-diepoxyoctadecanoate + NADP+ + H2O (EC 1.14.13; RXN-12136)
   no enzyme is linked to this step in the database
9. vernolate + H2O => (9Z)-12,13-dihydroxyoctadeca-9-enoate (EC 3.3.2.10; RXN-12134)
   enzyme: soluble epoxide hydrolase, encoded by Zm00022ab033970, Zm00022ab064060, Zm00022ab129050, Zm00022ab135650, Zm00022ab159990, Zm00022ab160490, Zm00022ab213780, Zm00022ab213800, Zm00022ab223400, Zm00022ab289060, Zm00022ab402140, Zm00022ab414990
10. (9Z)-12,13-dihydroxyoctadeca-9-enoate + dioxygen + NADPH + H+ => (9Z)-12,13,17-trihydroxyoctadeca-9-enoate + NADP+ + H2O (EC 1.14.13; RXN-12135)
   no enzyme is linked to this step in the database
11. oleate + NADPH + dioxygen + H+ => 9,10-epoxystearate + NADP+ + H2O (EC 1.14.13; RXN-12143)
   no enzyme is linked to this step in the database

Genes (12): Zm00022ab033970, Zm00022ab064060, Zm00022ab129050, Zm00022ab135650, Zm00022ab159990, Zm00022ab160490, Zm00022ab213780, Zm00022ab213800, Zm00022ab223400, Zm00022ab289060, Zm00022ab402140, Zm00022ab414990

Identifier: PWY-6710
Synonyms: free fatty acid epoxidation via a P450
Pathway class: Hydroxylated Fatty Acid Biosynthesis
Linked pathways: 9,10-epoxystearate -> cutin biosynthesis
Evidence in the reference record: experimental
References: PMID 19120447

Summary (from the reference record of this pathway):
An Arabidopsis cytochrome P450, CYP77A4, was shown to catalyze expoxidation of free fatty acids, the first one of its kind characterized in plants [PMID 19120447]. The epoxides can be further metabolized by epoxide hydrolases and fatty acid hydroxylases to diols and poly-hydroxy fatty acids. Some of the derived metabolites are cutin monomers, i.e. 18-hydroxy-9,10-epoxystearate (see cutin biosynthesis), some others have antifungal properties possibly involved in plant defense, i.e. 12,13,17-trihydroxyoctadeca-9-enoate.
